# Ulk3
Organism: Mus musculus (translated from human by orthology)
Evidence: text mining, prediction, high-throughput screens or automatic expansion of pathway diagrams; not curated as such by hand
Identifier: Q3U3Q1
Protein name: Serine/threonine-protein kinase ULK3

Text-mined or predicted regulation:
- Ncor1 induces transcription of Ulk3 [ExTRI; PMID 24335696]
- Transcription factors without a cited paper, each regulates transcription of Ulk3: Ctcf, Mitf, Tfap2c [PAZAR, DoRothEA confidence D]; E2f4, Ets1 [ARACNe-GTEx, PAZAR, DoRothEA confidence D]; Znf263 [ENCODE-proximal]